CMP-3-deoxy-D-manno-octulosonate biosynthesis in Xenorhabdus kozodoii

Class: Nucleotide-sugar biosynthesis. Proteins placed by automatic annotation (unreviewed entries).

Sub-pathway: CMP-3-deoxy-D-manno-octulosonate from 3-deoxy-D-manno-octulosonate and CTP
Step 1 of 1: 3-deoxy-manno-octulosonate cytidylyltransferase (EC 2.7.7.38). Genes: kdsB (Xkoz_00523, A0A2D0LG30)
  3-deoxy-alpha-D-manno-oct-2-ulosonate + CTP = CMP-3-deoxy-beta-D-manno-octulosonate + diphosphate [RHEA:23448]
